Pathway: Glycerophospholipid metabolism - Solenopsis invicta (red fire ant)
KEGG pathway soc00564
Organism: Solenopsis invicta (red fire ant) (Eukaryotes > Animals > Insects > Hymenoptera)
Genes are placed on KEGG's reference pathway by orthology. The organism may not use every step.
Class: Metabolism > Lipid metabolism

Reactions
- CDP-choline => Phosphatidylcholine. CDP-choline + 1,2-Diacyl-sn-glycerol <=> CMP + Phosphatidylcholine (R01321, EC 2.7.8.2). Catalysed by choline/ethanolamine phosphotransferase: bbc (105199340).
- CDP-ethanolamine => Phosphatidylethanolamine. CDP-ethanolamine + 1,2-Diacyl-sn-glycerol <=> CMP + Phosphatidylethanolamine (R02057, EC 2.7.8.1). Catalysed by choline/ethanolamine phosphotransferase: bbc.
- Phosphatidate => 1,2-Diacyl-sn-glycerol. Phosphatidate + H2O <=> 1,2-Diacyl-sn-glycerol + Orthophosphate (R02239, EC 3.1.3.4). Catalysed by phospholipid phosphatase: 105198632, wun (105205186); phosphatidate phosphatase LPIN: Lpin (105204002); diacylglycerol diphosphate phosphatase / phosphatidate phosphatase: 105193828.
- 1,2-Diacyl-sn-glycerol => Phosphatidate. ATP + 1,2-Diacyl-sn-glycerol <=> ADP + Phosphatidate (R02240, EC 2.7.1.107). Catalysed by diacylglycerol kinase (ATP): rdgA (105193549), 105199406, Dgk (105199906), 105203645, Dgkepsilon (105205237).
- sn-Glycerol 3-phosphate <=> Glycerone phosphate. sn-Glycerol 3-phosphate + NAD+ <=> Glycerone phosphate + NADH + H+ (R00842, EC 1.1.1.8). Catalysed by glycerol-3-phosphate dehydrogenase (NAD+): 105194115, Gpdh1 (105194117).
- Glycerone phosphate => Acylglycerone phosphate. Acyl-CoA + Glycerone phosphate <=> CoA + Acylglycerone phosphate (R01013, EC 2.3.1.42). Catalysed by glyceronephosphate O-acyltransferase: Dhap-at (105199621).
- 1-Acyl-sn-glycerol 3-phosphate => Phosphatidate. Phosphatidate + CoA <=> 1-Acyl-sn-glycerol 3-phosphate + Acyl-CoA (R02241, EC 2.3.1.51). Catalysed by lysophosphatidate acyltransferase: Agpat1 (105195976); lysocardiolipin and lysophospholipid acyltransferase: 105199052; lysophospholipid acyltransferase 1/2: oys (105196292); lysophosphatidic acid acyltransferase / lysophosphatidylinositol acyltransferase: 105197028.
- sn-Glycerol 3-phosphate <=> Glycerone phosphate. sn-Glycerol 3-phosphate + FAD <=> Glycerone phosphate + FADH2 (R00848, EC 1.1.5.3). Catalysed by glycerol-3-phosphate dehydrogenase: Gpo1 (105195732).
- sn-Glycerol 3-phosphate => 1-Acyl-sn-glycerol 3-phosphate. sn-Glycerol 3-phosphate + Acyl-CoA <=> 1-Acyl-sn-glycerol 3-phosphate + CoA (R00851, EC 2.3.1.15). Catalysed by glycerol-3-phosphate O-acyltransferase 1/2: mino (105195797); glycerol-3-phosphate O-acyltransferase 3/4: Gpat4 (105194651).
- Phosphatidylethanolamine => Ethanolamine phosphate + 1,2-Diacyl-sn-glycerol. Phosphatidylethanolamine + H2O <=> 1,2-Diacyl-sn-glycerol + Ethanolamine phosphate (R02052, EC 3.1.4.62). Catalysed by ceramide phosphoethanolamine synthase / phosphatidylethanolamine phospholipase C: SMSr (105197686).
- 1-Acyl-sn-glycero-3-phosphoethanolamine => Phosphatidylethanolamine. Phosphatidylethanolamine + CoA <=> 1-Acyl-sn-glycero-3-phosphoethanolamine + Acyl-CoA (R04480, EC 2.3.1.23). Catalysed by lysophospholipid acyltransferase 1/2: oys.
- Monolysocardiolipin => Cardiolipin. Acyl-CoA + Monolysocardiolipin <=> CoA + Cardiolipin (R09037, EC 2.3.1.-). Catalysed by lysocardiolipin and lysophospholipid acyltransferase: 105199052.
- 1-Acylglycerophosphoinositol => 1-Phosphatidyl-D-myo-inositol. Acyl-CoA + 1-Acylglycerophosphoinositol <=> CoA + 1-Phosphatidyl-D-myo-inositol (R09034, EC 2.3.1.-). Catalysed by lysocardiolipin and lysophospholipid acyltransferase: 105199052; lysophosphatidic acid acyltransferase / lysophosphatidylinositol acyltransferase: 105197028.
- 1-Acyl-sn-glycero-3-phosphoserine => Phosphatidylserine. Acyl-CoA + 1-Acyl-sn-glycero-3-phosphoserine <=> CoA + Phosphatidylserine (R09035, EC 2.3.1.-). Catalysed by lysophospholipid acyltransferase 1/2: oys.
- 1-Acyl-sn-glycero-3-phosphoglycerol => Phosphatidylglycerol. Acyl-CoA + 1-Acyl-sn-glycero-3-phosphoglycerol <=> CoA + Phosphatidylglycerol (R09036, EC 2.3.1.-). Catalysed by lysocardiolipin and lysophospholipid acyltransferase: 105199052.

Modules complete in this genome
- Phosphatidylcholine (PC) biosynthesis, choline => PC (M00090)
- Phosphatidylethanolamine (PE) biosynthesis, ethanolamine => PE (M00092)
